A KEGG organism pathway
Organism: Mycobacterium haemophilum (Prokaryotes > Bacteria > Actinomycetota > Mycobacterium)
Projected from a reference pathway through KEGG orthologs, so not all of it need apply to this organism.

Reactions
* 3-Oxo-OPC8-CoA => OPC6-CoA. OPC6-CoA + Acetyl-CoA <=> CoA + 3-Oxo-OPC8-CoA (R07891, EC 2.3.1.16). Catalysed by acetyl-CoA acyltransferase: B586_04525, B586_04580, B586_14970, B586_17340.
* 3-Oxo-OPC6-CoA => OPC4-CoA. OPC4-CoA + Acetyl-CoA <=> CoA + 3-Oxo-OPC6-CoA (R07895, EC 2.3.1.16). Catalysed by acetyl-CoA acyltransferase: B586_04525, B586_04580, B586_14970, B586_17340.
* 3-Oxo-OPC4-CoA => (+)-7-Isojasmonic acid CoA. (+)-7-Isojasmonic acid CoA + Acetyl-CoA <=> CoA + 3-Oxo-OPC4-CoA (R07899, EC 2.3.1.16). Catalysed by acetyl-CoA acyltransferase: B586_04525, B586_04580, B586_14970, B586_17340.

Compounds on the reference map, across all species
Phosphatidylcholine; (9S,13S,15Z)-12-Oxophyto-10,15-dienoate; (9Z,15Z)-(13S)-12,13-Epoxyoctadeca-9,11,15-trienoic acid; (9S,13S,15Z)-12-Oxo-10,11-dihydrophyto-15-enoate; 13(S)-HPOT; (9Z,12Z,15Z)-Octadecatrienoic acid; (-)-Jasmonic acid; 3-Hexenol; Methyl jasmonate; Stearidonic acid; Traumatic acid; Traumatin; 3-Hexenal; 12-Oxo-9(Z)-dodecenoic acid; 13(S)-HOT; (+)-7-Isojasmonic acid; (+)-7-Isomethyljasmonate; Etherolenic acid; Colnelenic acid; 9(S)-HPOT; 9-Oxononanoic acid; 3,6-Nonadienal; 9,10-EOT; 10-OPDA; 9(S)-HOT; OPC8-CoA; trans-2-Enoyl-OPC8-CoA; 3-Oxo-OPC8-CoA; OPC6-CoA; trans-2-Enoyl-OPC6-CoA; 3-Oxo-OPC6-CoA; OPC4-CoA; trans-2-Enoyl-OPC4-CoA; 3-Oxo-OPC4-CoA; (+)-7-Isojasmonic acid CoA; 2(R)-HPOT; 2(R)-HOT; Heptadecatrienal; Norlinolenic acid; Volicitin; 17-Hydroxylinolenic acid; (3Z)-Hex-3-en-1-yl acetate; 9-Hydroxy-12-oxo-10(E),15(Z)-octadecadienoic acid; 9-Hydroxy-12-oxo-15(Z)-octadecenoic acid

The pathway described above: alpha-Linolenic acid metabolism - Mycobacterium haemophilum
KEGG pathway mhad00592
Class: Metabolism > Lipid metabolism
